Vitamin B6 metabolism - Pseudalkalibacillus nanhaiensis
KEGG pathway pnh00750
Organism: Pseudalkalibacillus nanhaiensis (Prokaryotes > Bacteria > Bacilli > Pseudalkalibacillus)
Genes are placed on KEGG's reference pathway by orthology. The organism may not use every step.
Only part of this genome's gene assignments is listed here.
Class: Metabolism > Metabolism of cofactors and vitamins

Reactions
* 2-Oxo-3-hydroxy-4-phosphobutanoate <=> O-Phospho-4-hydroxy-L-threonine. O-Phospho-4-hydroxy-L-threonine + 2-Oxoglutarate <=> 2-Oxo-3-hydroxy-4-phosphobutanoate + L-Glutamate (R05085, EC 2.6.1.52). Catalysed by phosphoserine aminotransferase: serC (V1497_03550).
* D-Ribose 5-phosphate + D-Glyceraldehyde 3-phosphate + L-Glutamine => Pyridoxal phosphate. D-Ribose 5-phosphate + D-Glyceraldehyde 3-phosphate + L-Glutamine <=> Pyridoxal phosphate + L-Glutamate + 3 H2O + Orthophosphate (R10089, EC 4.3.3.6). Catalysed by pyridoxal 5'-phosphate synthase pdxS subunit: pdxS (V1497_00075); pyridoxal 5'-phosphate synthase pdxT subunit: pdxT (V1497_00080).

Modules complete in this genome
* Pyridoxal phosphate biosynthesis, R5P + glyceraldehyde-3P + glutamine => pyridoxal-P (M00916)
